Glyoxylate cycle in Corynebacterium mycetoides

Class: Carbohydrate metabolism. Proteins placed by automatic annotation (unreviewed entries).

Sub-pathway: (S)-malate from isocitrate
Step 2 of 2: malate synthase (EC 2.3.3.9). Genes: glcB (SAMN04488535_1552, A0A1G9PRY0)
  glyoxylate + acetyl-CoA + H2O = (S)-malate + CoA + H(+) [RHEA:18181]
